3,4-dihydroxybenzoate biosynthesis in Prauserella muralis

Class: Aromatic compound metabolism. Proteins placed by automatic annotation (unreviewed entries).

Sub-pathway: 3,4-dihydroxybenzoate from 3-dehydroquinate
Step 2 of 2: 3-dehydroshikimate dehydratase (EC 4.2.1.118). Genes: BAY60_23000 (A0A2V4AQ22)
  3-dehydroshikimate = 3,4-dihydroxybenzoate + H2O [RHEA:24848]
